Organism: Trochodendron aralioides
Source: MapMan bin assignment (PLAZA 5.0)

Alpha-type carbonic anhydrase (12):
TAR369G0150, TAR369G0170, TAR623G1643, TAR628G0917, TAR633G0024, TAR633G0196, TAR633G0954, TAR633G1050, TAR633G1160, TAR633G1248, TAR633G1920, TAR633G2743

Beta-type carbonic anhydrase (7):
TAR629G0602, TAR705G0002, TAR374G1639, TAR629G0861, TAR622G1260, TAR376G1118, TAR381G0394

MapMan bin: Photosynthesis > carbon dioxide-bicarbonate interconversion
Identifier: 1.5
Parent bin: Photosynthesis
Child terms with annotated genes: Photosynthesis > carbon dioxide-bicarbonate interconversion > alpha-type carbonic anhydrase (12); Photosynthesis > carbon dioxide-bicarbonate interconversion > beta-type carbonic anhydrase (7)
